L-threonine biosynthesis in Halomonas icarae

Class: Amino-acid biosynthesis. Proteins placed by automatic annotation (unreviewed entries).

Sub-pathway: L-threonine from L-aspartate
Step 1 of 5: aspartate kinase (EC 2.7.2.4). Genes: GRB80_13125 (A0A7X4W0Y1)
  L-aspartate + ATP = 4-phospho-L-aspartate + ADP [RHEA:23776]
Step 2 of 5: aspartate-semialdehyde dehydrogenase (EC 1.2.1.11). Genes: asd (GRB80_02050, A0A7X4VY82)
  L-aspartate 4-semialdehyde + phosphate + NADP(+) = 4-phospho-L-aspartate + NADPH + H(+) [RHEA:24284]
Step 3 of 5: homoserine dehydrogenase (EC 1.1.1.3). Genes: GRB80_13675 (A0A7X5ALW8)
  L-homoserine + NAD(+) = L-aspartate 4-semialdehyde + NADH + H(+) [RHEA:15757]
Step 4 of 5: homoserine kinase (EC 2.7.1.39). Genes: thrB (GRB80_13985, A0A7X5ALZ0)
  L-homoserine + ATP = O-phospho-L-homoserine + ADP + H(+) [RHEA:13985]
Step 5 of 5: threonine synthase (EC 4.2.3.1). Genes: GRB80_13670 (A0A7X5AMI9)
  O-phospho-L-homoserine + H2O = L-threonine + phosphate [RHEA:10840]
